MapMan bin: Coenzyme metabolism > prenylquinone biosynthesis > 4-hydroxybenzoate biosynthesis > p-coumarate:CoA ligase (4CL)
Species: Hordeum vulgare
Database: MapMan bin assignment (PLAZA 5.0)
Identifier: 7.8.1.1
Parent bin: Coenzyme metabolism > prenylquinone biosynthesis > 4-hydroxybenzoate biosynthesis

Genes assigned to this bin (4):
- Horvu_MOREX_2H01G172200
- Horvu_MOREX_6H01G201900
- Horvu_MOREX_6H01G407400
- Horvu_MOREX_7H01G665700
